Pathway: Ascorbate and aldarate metabolism - Rhodobacter capsulatus
KEGG pathway rcp00053
Organism: Rhodobacter capsulatus (Prokaryotes > Bacteria > Alphaproteobacteria > Rhodobacter)
Genes are placed on KEGG's reference pathway by orthology. The organism may not use every step.
Class: Metabolism > Carbohydrate metabolism

UDP-GlcA/GalA biosynthesis, UDP-Glc => UDP-GlcA => UDP-GalA (module M00999, complete in this genome):
(1) UDP-glucose => UDP-glucuronate. UDP-glucose + H2O + 2 NAD+ <=> UDP-glucuronate + 2 NADH + 2 H+ (R00286, EC 1.1.1.22). Catalysed by UDPglucose 6-dehydrogenase: ugd (RCAP_rcc01383).
(2) UDP-glucuronate <=> UDP-D-galacturonate (R01385, EC 5.1.3.6). Catalysed by UDP-glucuronate 4-epimerase: lspL1 (RCAP_rcc01083), lspL2 (RCAP_rcc01952).

Further reactions:
D-Glucuronolactone <=> D-Glucarate. D-Glucuronolactone + NAD+ + 2 H2O <=> D-Glucarate + NADH + H+ (R02957, EC 1.2.1.3). Catalysed by aldehyde dehydrogenase (NAD+): RCAP_rcc00282, RCAP_rcc00544, aldH1 (RCAP_rcc02015).
2,5-Dioxopentanoate <=> 2-Oxoglutarate. 2,5-Dioxopentanoate + NADP+ + H2O <=> 2-Oxoglutarate + NADPH + H+ (R00264, EC 1.2.1.3). Catalysed by aldehyde dehydrogenase (NAD+): RCAP_rcc00282, RCAP_rcc00544, aldH1.

Compounds on the reference map, across all species:
Pyruvate; 2-Oxoglutarate; UDP-glucose; Ascorbate; GDP-mannose; myo-Inositol; UDP-glucuronate; D-Glucuronate; D-Arabinose; D-Xylulose 5-phosphate; L-Arabinose; D-Galacturonate; 2,5-Dioxopentanoate; L-Arabinonate; D-Tagaturonate; UDP-D-galacturonate; 3-Dehydro-L-gulonate; D-Arabinono-1,4-lactone; 5-Dehydro-4-deoxy-D-glucarate; 2-Dehydro-3-deoxy-L-arabinonate; L-Gulonate; D-Glucarate; D-Arabinonate; D-Galactarate; L-Gulono-1,4-lactone; Monodehydroascorbate; L-Ribulose 5-phosphate; L-Arabinono-1,4-lactone; L-Galactono-1,4-lactone; 2-Hydroxy-3-oxopropanoate; Threonate; L-Galactose; GDP-L-galactose; D-Glucuronolactone; beta-D-Glucuronoside; 3-Dehydro-L-threonate; L-xylo-Hexulonolactone; L-Xylulose 5-phosphate; 2-Dehydro-3-deoxy-D-xylonate; 2-Dehydro-3-deoxy-D-glucarate; 1-Phospho-alpha-D-galacturonate; (4R,5S)-4,5,6-Trihydroxy-2,3-dioxohexanoate; D-Glucuronate 1-phosphate; L-Xylonate; L-Lyxonate; Dehydroascorbate; Dehydro-D-arabinono-1,4-lactone; 3-Dehydro-L-gulonate 6-phosphate; L-Gulose; L-Gulose 1-phosphate; GDP-L-gulose; beta-L-Galactose 1-phosphate; L-Galactonate; L-Ascorbate 6-phosphate; D-Galactaro-1,5-lactone; D-Galactaro-1,4-lactone; L-Galactono-1,5-lactone

Modules complete in this genome:
UDP-GlcA/GalA biosynthesis, UDP-Glc => UDP-GlcA => UDP-GalA (M00999)

Related pathways:
Citrate cycle (TCA cycle); Pentose and glucuronate interconversions; Fructose and mannose metabolism; Amino sugar and nucleotide sugar metabolism; Glyoxylate and dicarboxylate metabolism
